# Carbohydrate metabolism > starch metabolism > degradation > dephosphorylation > phosphoglucan phosphatase (SEX4)

Organism: Populus trichocarpa
Source: MapMan bin assignment (PLAZA 5.0)

Genes assigned to this bin (2):
- LOC7463479 (phosphoglucan phosphatase DSP4, amyloplastic)
- LOC18101334 (phosphoglucan phosphatase DSP4, amyloplastic)

Identifier: 3.2.3.2.1
Parent bin: Carbohydrate metabolism > starch metabolism > degradation > dephosphorylation
